Glycine, serine and threonine metabolism - Agrobacterium rubi
KEGG pathway arui00260
Organism: Agrobacterium rubi (Prokaryotes > Bacteria > Alphaproteobacteria > Agrobacterium)
Derived from the reference map by orthology, which does not show that the pathway is active here.
Class: Metabolism > Amino acid metabolism

## Threonine biosynthesis, aspartate => homoserine => threonine (module M00018, complete in this genome)
(1) L-Aspartate => 4-Phospho-L-aspartate. ATP + L-Aspartate <=> ADP + 4-Phospho-L-aspartate (R00480, EC 2.7.2.4). Catalysed by aspartate kinase: G6M88_16780.
(2) 4-Phospho-L-aspartate => L-Aspartate 4-semialdehyde. L-Aspartate 4-semialdehyde + Orthophosphate + NADP+ <=> 4-Phospho-L-aspartate + NADPH + H+ (R02291, EC 1.2.1.11). Catalysed by aspartate-semialdehyde dehydrogenase: G6M88_19535.
(3) L-Aspartate 4-semialdehyde <=> L-Homoserine. L-Homoserine + NAD+ <=> L-Aspartate 4-semialdehyde + NADH + H+ (R01773, EC 1.1.1.3). Catalysed by homoserine dehydrogenase: G6M88_01315. Alternatively: L-Homoserine + NADP+ <=> L-Aspartate 4-semialdehyde + NADPH + H+ (R01775, EC 1.1.1.3). Catalysed by homoserine dehydrogenase: G6M88_01315.
(4) L-Homoserine => O-Phospho-L-homoserine. ATP + L-Homoserine <=> ADP + O-Phospho-L-homoserine (R01771, EC 2.7.1.39). Catalysed by homoserine kinase type II: G6M88_11010.
(5) O-Phospho-L-homoserine => L-Threonine. O-Phospho-L-homoserine + H2O <=> L-Threonine + Orthophosphate (R01466, EC 4.2.3.1). Catalysed by threonine synthase: G6M88_11080.

## Betaine degradation, bacteria, betaine => pyruvate (module M00975, complete in this genome)
(1) Betaine => N,N-Dimethylglycine. Betaine + NADH + H+ + Oxygen <=> N,N-Dimethylglycine + NAD+ + Formaldehyde + H2O (R13016, EC 1.14.13.251). Catalysed by glycine betaine monooxygenase A: G6M88_10800; glycine betaine monooxygenase B: G6M88_10805.
(2) N,N-Dimethylglycine => Sarcosine. N,N-Dimethylglycine + Tetrahydrofolate + Electron-transferring flavoprotein <=> Sarcosine + 5,10-Methylenetetrahydrofolate + Reduced electron-transferring flavoprotein (R01565, EC 1.5.8.4). Catalysed by dimethylglycine dehydrogenase: G6M88_01705.
(3) Sarcosine => Glycine. Sarcosine + H2O + Oxygen <=> Glycine + Formaldehyde + Hydrogen peroxide (R00610, EC 1.5.3.1). Catalysed by sarcosine oxidase, subunit alpha: G6M88_05515; sarcosine oxidase, subunit beta: G6M88_05530; sarcosine oxidase, subunit delta: G6M88_05520; sarcosine oxidase, subunit gamma: soxG (G6M88_05510). Alternatively: Sarcosine + Tetrahydrofolate + Oxygen <=> Glycine + 5,10-Methylenetetrahydrofolate + Hydrogen peroxide (R12967, EC 1.5.3.24). Catalysed by sarcosine oxidase, subunit alpha: G6M88_05515; sarcosine oxidase, subunit beta: G6M88_05530; sarcosine oxidase, subunit delta: G6M88_05520; sarcosine oxidase, subunit gamma: soxG.
(4) Glycine <=> L-Serine. 5,10-Methylenetetrahydrofolate + Glycine + H2O <=> Tetrahydrofolate + L-Serine (R00945, EC 2.1.2.1). Catalysed by glycine hydroxymethyltransferase: G6M88_02595.
(5) L-Serine => Pyruvate. L-Serine <=> Pyruvate + Ammonia (R00220, EC 4.3.1.17, 4.3.1.19). Catalysed by L-serine dehydratase: G6M88_02105; threonine dehydratase: ilvA (G6M88_02505), G6M88_06995.

## Serine biosynthesis, glycerate-3P => serine (module M00020, complete in this genome)
(1) 3-Phospho-D-glycerate <=> 3-Phosphonooxypyruvate. 3-Phospho-D-glycerate + NAD+ <=> 3-Phosphonooxypyruvate + NADH + H+ (R01513, EC 1.1.1.95). Catalysed by D-3-phosphoglycerate dehydrogenase / 2-oxoglutarate reductase: G6M88_04845, serA (G6M88_17600), G6M88_22310.
(2) 3-Phosphonooxypyruvate <=> O-Phospho-L-serine. O-Phospho-L-serine + 2-Oxoglutarate <=> 3-Phosphonooxypyruvate + L-Glutamate (R04173, EC 2.6.1.52). Catalysed by phosphoserine aminotransferase: G6M88_04850.
(3) O-Phospho-L-serine => L-Serine. O-Phospho-L-serine + H2O <=> L-Serine + Orthophosphate (R00582, EC 3.1.3.3). Catalysed by phosphoserine phosphatase: serB (G6M88_02775).

## Betaine biosynthesis, choline => betaine (module M00555, complete in this genome)
(1) Choline => Betaine aldehyde. Choline + Acceptor <=> Betaine aldehyde + Reduced acceptor (R01025, EC 1.1.99.1). Catalysed by choline dehydrogenase: betA (G6M88_11340).
(2) Betaine aldehyde => Betaine. Betaine aldehyde + NAD+ + H2O <=> Betaine + NADH + 2 H+ (R02565, EC 1.2.1.8). Catalysed by betaine-aldehyde dehydrogenase: betB (G6M88_11335). Alternatively: Betaine aldehyde + NADP+ + H2O <=> Betaine + NADPH + 2 H+ (R02566, EC 1.2.1.8). Catalysed by betaine-aldehyde dehydrogenase: betB.

## Glycine cleavage system (module M00621, complete in this genome)
(1) Glycine + Lipoylprotein <=> [Protein]-S8-aminomethyldihydrolipoyllysine + CO2 (R03425, EC 1.4.4.2). Catalysed by glycine cleavage system P protein (glycine dehydrogenase): gcvP (G6M88_00775).
(2) [Protein]-S8-aminomethyldihydrolipoyllysine + Tetrahydrofolate <=> Dihydrolipoylprotein + 5,10-Methylenetetrahydrofolate + Ammonia (R04125, EC 2.1.2.10). Catalysed by glycine cleavage system T protein (aminomethyltransferase): gcvT (G6M88_00765).
(3) Dihydrolipoylprotein => Lipoylprotein. Dihydrolipoylprotein + NAD+ <=> Lipoylprotein + NADH + H+ (R03815, EC 1.8.1.4). Catalysed by dihydrolipoyl dehydrogenase: lpdA (G6M88_00920), G6M88_06610.
(4) From the substrate of step 2: Glycine + Tetrahydrofolate => Ammonia + 5,10-Methylenetetrahydrofolate. Glycine + Tetrahydrofolate + NAD+ <=> 5,10-Methylenetetrahydrofolate + Ammonia + CO2 + NADH + H+ (R01221, EC 1.4.1.27). Catalysed by glycine cleavage system P protein (glycine dehydrogenase): gcvP; dihydrolipoyl dehydrogenase: lpdA, G6M88_06610; glycine cleavage system T protein (aminomethyltransferase): gcvT; glycine cleavage system H protein: gcvH (G6M88_00770).

## Ectoine degradation, ectoine => aspartate (module M00919, partly present)
(1) Ectoine => N(alpha)-Acetyl-L-2,4-diaminobutyrate. Reaction R09800. No gene is listed for this step.
(2) N(alpha)-Acetyl-L-2,4-diaminobutyrate => L-2,4-Diaminobutanoate. Reaction R09801. No gene is listed for this step.
(3) L-2,4-Diaminobutanoate => L-Aspartate 4-semialdehyde. L-Glutamate + L-Aspartate 4-semialdehyde <=> 2-Oxoglutarate + L-2,4-Diaminobutanoate (R06977, EC 2.6.1.76). Catalysed by L-2,4-diaminobutyrate transaminase: G6M88_22975.
(4) L-Aspartate 4-semialdehyde => L-Aspartate. L-Aspartate 4-semialdehyde + NAD+ + H2O <=> L-Aspartate + NADH + H+ (R09805, EC 1.2.1.-). Catalysed by aspartate-semialdehyde dehydrogenase: G6M88_22970.

## Further reactions
- L-2,4-Diaminobutanoate => 1,3-Diaminopropane. L-2,4-Diaminobutanoate <=> 1,3-Diaminopropane + CO2 (R07650, EC 4.1.1.86). Catalysed by L-2,4-diaminobutyrate decarboxylase: G6M88_15795.
- L-Threonine <=> Glycine. L-Threonine <=> Glycine + Acetaldehyde (R00751, EC 4.1.2.48). Catalysed by threonine aldolase: G6M88_05220.
- Glycine => 5-Aminolevulinate. Succinyl-CoA + Glycine <=> 5-Aminolevulinate + CoA + CO2 (R00830, EC 2.3.1.37). Catalysed by 5-aminolevulinate synthase: hemA (G6M88_06505).
- Glycine <=> L-Allothreonine. L-Allothreonine <=> Glycine + Acetaldehyde (R06171, EC 4.1.2.48). Catalysed by threonine aldolase: G6M88_05220.
- L-Threonine => 2-Oxobutanoate. L-Threonine <=> 2-Oxobutanoate + Ammonia (R00996, EC 4.3.1.19). Catalysed by threonine dehydratase: ilvA, G6M88_06995.
- L-Serine => Phosphatidylserine. CDP-diacylglycerol + L-Serine <=> CMP + Phosphatidylserine (R01800, EC 2.7.8.8). Catalysed by CDP-diacylglycerol---serine O-phosphatidyltransferase: G6M88_12640.
- L-Serine => L-Tryptophan. L-Serine + Indoleglycerol phosphate <=> L-Tryptophan + D-Glyceraldehyde 3-phosphate + H2O (R02722, EC 4.2.1.20). Catalysed by tryptophan synthase alpha chain: G6M88_07630; tryptophan synthase beta chain: trpB (G6M88_07625).
- D-Glycerate <=> Hydroxypyruvate. D-Glycerate + NAD+ <=> Hydroxypyruvate + NADH + H+ (R01388, EC 1.1.1.29, 1.1.1.81). Catalysed by glycerate dehydrogenase: G6M88_22335; glyoxylate/hydroxypyruvate reductase: G6M88_16685, G6M88_19830, G6M88_21675.
- D-Glycerate <=> Hydroxypyruvate. D-Glycerate + NADP+ <=> Hydroxypyruvate + NADPH + H+ (R01392, EC 1.1.1.79, 1.1.1.81). Catalysed by glyoxylate/hydroxypyruvate reductase: G6M88_16685, G6M88_19830, G6M88_21675.
- D-Glycerate => 2-Phospho-D-glycerate. D-Glycerate + ATP <=> 2-Phospho-D-glycerate + ADP (R08572, EC 2.7.1.165). Catalysed by glycerate 2-kinase: G6M88_01985, G6M88_22340.
- 2-Phospho-D-glycerate <=> 3-Phospho-D-glycerate (R01518, EC 5.4.2.11). Catalysed by 2,3-bisphosphoglycerate-dependent phosphoglycerate mutase: G6M88_08540.

## Modules complete in this genome
- Serine biosynthesis, glycerate-3P => serine (M00020)
- Threonine biosynthesis, aspartate => homoserine => threonine (M00018)
- Betaine biosynthesis, choline => betaine (M00555)
- Glycine cleavage system (M00621)
- Betaine degradation, bacteria, betaine => pyruvate (M00975)
